2-deoxy-D-ribose 1-phosphate degradation in Anoxybacillus thermarum

Class: Carbohydrate degradation. Proteins placed by automatic annotation (unreviewed entries).

Sub-pathway: D-glyceraldehyde 3-phosphate and acetaldehyde from 2-deoxy-alpha-D-ribose 1-phosphate
Step 2 of 2: deoxyribose-phosphate aldolase (EC 4.1.2.4). Genes: deoC (LH47_00450, A0A0D0S3J0)
  2-deoxy-D-ribose 5-phosphate = D-glyceraldehyde 3-phosphate + acetaldehyde [RHEA:12821]
